Phytic acid biosynthesis (lipid-independent)

Organism: Vigna radiata
Source: Plant Reactome R-VRA-1119434; GO: obsolete myo-inositol hexakisphosphate biosynthetic process, lipid-independent (GO:0033548)

Inferred computationally, by protein orthology, from the curated rice pathway; names of forms and residue numbers follow that pathway's proteins.

Part of: Phytic acid biosynthesis

Steps, following the curated links (steps without a link are placed after those that make their inputs):

Step 1: Conversion of InsP3 into InsP4
Equation: I(3,4,6)P3 + ATP => I(3,4,5,6)P4 + ADP
Takes place in: cytosol
Catalyst: ITPK, inositol-1,3,4-trisphosphate 5-kinase activity (EC 2.7.1.159)
Where:
  I(3,4,6)P3 = 1D-myo-inositol 3,4,6-trisphosphate
  I(3,4,5,6)P4 = 1D-myo-inositol 3,4,5,6-tetrakisphosphate(8-)
  ITPK = any of LOC106770808, Homologues of ITPK5, LOC106756785
  Homologues of ITPK5 = any of LOC106753331, LOC106777318
Leads to: step 2

Step 2: Conversion of InsP4 into InsP5
Equation: I(3,4,5,6)P4 + ATP => I(1,3,4,5,6)P5 + ADP
Takes place in: cytosol
Catalyst: ITPK, inositol-3,4,5,6-tetrakisphosphate 1-kinase activity (EC 2.7.1.134)
Where:
  I(1,3,4,5,6)P5 = myo-inositol 1,3,4,5,6-pentakisphosphate(10-)

Step 3: Conversion of Inositol-3P into Myo-Inositol
Equation: I3P + H2O => Ins + Pi
Takes place in: cytosol
Catalyst: Homologues of IMP-1, inositol monophosphate 1-phosphatase activity (EC 3.1.3.25)
Where:
  I3P = 1D-myo-inositol 3-phosphate
  Ins = myo-inositol
  Homologues of IMP-1 = any of LOC106774484, LOC106766982

Step 4: Conversion of Myo-Inositol into Inositol-3P
Equation: Ins + ATP => I3P + ADP
Takes place in: cytosol
Catalyst: Vradi02g09920, inositol 3-kinase activity (EC 2.7.1.64)

Participating genes (7): LOC106753331, LOC106756785, LOC106766982, LOC106770808, LOC106774484, LOC106777318, Vradi02g09920